Transport in Thalassotalea crassostreae LPB0090
Subsystem of EMBL GEMs Thalassotalea crassostreae LPB0090, a genome-scale metabolic model of Thalassotalea crassostreae LPB0090. It holds 51 reactions and 40 genes.
The model file names no subsystems; reactions are grouped by the subsystem or pathway that their identifiers have in BiGG, VMH, KEGG or MetaCyc, so a group may be only a fragment of its pathway.

1. 2 Phosphoglycolate transport inout via proton symport (2PGLYCt6)
   H+ [extracellular space] + 2-Phosphoglycolate [extracellular space] ⇌ 2-Phosphoglycolate [cytosol] + H+ [cytosol]

2. Adenosine transport in via proton symport (ADNt2)
   Adenosine [extracellular space] + H+ [extracellular space] → Adenosine [cytosol] + H+ [cytosol]
   Genes: WP_068547668.1

3. L-arabinose transport via proton symport (ARBt2r)
   L-Arabinose [extracellular space] + H+ [extracellular space] ⇌ L-Arabinose [cytosol] + H+ [cytosol]
   Genes: WP_068546704.1

4. L aspartate reversible transport via proton symport (ASPt2r)
   L-Aspartate [extracellular space] + H+ [extracellular space] ⇌ L-Aspartate [cytosol] + H+ [cytosol]
   Genes: WP_068545104.1

5. Cadminum transport out via antiport (CD2t4)
   Cadmium [cytosol] + H+ [extracellular space] + Potassium [extracellular space] → H+ [cytosol] + Potassium [cytosol] + Cadmium [extracellular space]

6. Choline sulfate transport in via ABC system (CHOLSabc_1)
   ATP [cytosol] + H2O [cytosol] + Choline sulfate [extracellular space] → ADP [cytosol] + H+ [cytosol] + Phosphate [cytosol] + Choline sulfate [cytosol]

7. Citrate transport in via Ni complex (CITt12)
   Citrate [extracellular space] + H+ [extracellular space] + Nickel [extracellular space] → Citrate [cytosol] + H+ [cytosol] + Nickel [cytosol]

8. Citrate transport in via Zn complex (CITt15)
   Citrate [extracellular space] + H+ [extracellular space] + Zinc [extracellular space] → Citrate [cytosol] + H+ [cytosol] + Zinc [cytosol]

9. Cobalt (Co+2) transport via diffusion (extracellular to cytoplasm) (COBALTt5)
   Co2+ [cytosol] ⇌ Co2+ [extracellular space]

10. Cytosine transport in via proton symport (CSNt2)
   Cytosine [extracellular space] + H+ [extracellular space] → Cytosine [cytosol] + H+ [cytosol]
   Genes: WP_068546968.1

11. Cytidine transport in via proton symport (CYTDt2)
   Cytidine [extracellular space] + H+ [extracellular space] → Cytidine [cytosol] + H+ [cytosol]
   Genes: WP_068547668.1

12. D-alanine transport via proton symport (DALAt2r)
   D-Alanine [extracellular space] + H+ [extracellular space] ⇌ D-Alanine [cytosol] + H+ [cytosol]
   Genes: WP_068546387.1 or WP_068546934.1

13. D-serine transport via proton symport (DSERt2)
   H+ [extracellular space] + D-Serine [extracellular space] ⇌ H+ [cytosol] + D-Serine [cytosol]

14. Ethanolamine transport inout via proton symport (ETHAt6)
   Ethanolamine [extracellular space] + H+ [extracellular space] → Ethanolamine [cytosol] + H+ [cytosol]
   Genes: WP_068546190.1

15. Iron (II) transport via ABC system (FE2abc)
   ATP [cytosol] + H2O [cytosol] + Fe2+ [extracellular space] → ADP [cytosol] + Fe2+ [cytosol] + H+ [cytosol] + Phosphate [cytosol]
   Genes: WP_068547802.1

16. D-fructose transport via PEP:Pyr PTS (FRUpts)
   Phosphoenolpyruvate [cytosol] + D-Fructose [extracellular space] → D-Fructose 1-phosphate [cytosol] + Pyruvate [cytosol]
   Genes: WP_068544937.1 or (WP_068544937.1 and WP_068544939.1 and WP_068545755.1)

17. D-galactonate transport via proton symport, reversible (GALCTNt2r)
   D-Galactonate [extracellular space] + H+ [extracellular space] ⇌ D-Galactonate [cytosol] + H+ [cytosol]
   Genes: WP_068545443.1

18. Galactarate transport in via proton symport (GALCTRt2)
   H+ [extracellular space] + D Galactarate [extracellular space] → H+ [cytosol] + D Galactarate [cytosol]
   Genes: WP_068544344.1

19. D galactose transport in via proton symport (GALt2)
   D-Galactose [extracellular space] + H+ [extracellular space] → D-Galactose [cytosol] + H+ [cytosol]
   Genes: WP_068544468.1

20. D-galacturonate transport via proton symport, reversible (GALURt2r)
   D-Galacturonate [extracellular space] + H+ [extracellular space] ⇌ D-Galacturonate [cytosol] + H+ [cytosol]
   Genes: WP_068545700.1

21. D-gluconate transport via proton symport, reversible (GLCNt2r)
   D-Gluconate [extracellular space] + H+ [extracellular space] ⇌ D-Gluconate [cytosol] + H+ [cytosol]

22. D-glucuronate transport via proton symport, reversible (GLCURt2r)
   D-Glucuronate [extracellular space] + H+ [extracellular space] ⇌ D-Glucuronate [cytosol] + H+ [cytosol]
   Genes: WP_068545700.1

23. Glucan transport via ATP transporter (GLUCAN2abc)
   ATP [cytosol] + H2O [cytosol] + Beta-1,3/1,4-glucan (Barley, n=6, Glc beta1->3,4 Glc) [extracellular space] → ADP [cytosol] + H+ [cytosol] + Phosphate [cytosol] + Beta-1,3/1,4-glucan (Barley, n=6, Glc beta1->3,4 Glc) [cytosol]

24. Glucan transport via ATP transporter (GLUCANabc)
   ATP [cytosol] + H2O [cytosol] + Beta-1,3/1,4-glucan (Barley, n=4, Glc beta1->3,4 Glc) [extracellular space] → ADP [cytosol] + H+ [cytosol] + Phosphate [cytosol] + Beta-1,3/1,4-glucan (Barley, n=4, Glc beta1->3,4 Glc) [cytosol]

25. L glutamate transport via proton symport  reversible (GLUt2r)
   L-Glutamate [extracellular space] + H+ [extracellular space] ⇌ L-Glutamate [cytosol] + H+ [cytosol]
   Genes: WP_068545104.1

26. Na+/glutamate symport (GLUt4)
   L-Glutamate [extracellular space] + Sodium [extracellular space] → L-Glutamate [cytosol] + Sodium [cytosol]
   Genes: WP_068545104.1 or WP_068546136.1

27. Glycine betaine transport via proton symport, reversible (GLYBt2r)
   Glycine betaine [extracellular space] + H+ [extracellular space] ⇌ Glycine betaine [cytosol] + H+ [cytosol]

28. Hexadecanoate transport via proton symport (HDCAt2pp)
   H+ [periplasm] + Hexadecanoate (n-C16:0) [periplasm] → H+ [cytosol] + Hexadecanoate (n-C16:0) [cytosol]
   Genes: WP_068546647.1 or WP_068547067.1

29. Mercury transport (HGt)
   Hg2+ [extracellular space] ⇌ Hg2+ [cytosol]

30. Indoleacetaldehyde transport  extracellular (ID3ACALDt)
   Indole 3 acetaldehyde [cytosol] ⇌ Indole 3 acetaldehyde [extracellular space]

31. Inositol transport in via proton symport (INSTt2)
   H+ [extracellular space] + Myo-Inositol [extracellular space] ⇌ H+ [cytosol] + Myo-Inositol [cytosol]

32. Lactose transport via PEP:Pyr PTS (LACpts)
   Phosphoenolpyruvate [cytosol] + Lactose [extracellular space] → Pyruvate [cytosol] + Lactose-6-phosphate [cytosol]

33. Laminoribiose transport via ABC-transporter (LMN2abc)
   ATP [cytosol] + H2O [cytosol] + Laminaribiose [extracellular space] → ADP [cytosol] + H+ [cytosol] + Phosphate [cytosol] + Laminaribiose [cytosol]

34. Malate HNa lactate antiporter (MALt10)
   L-Lactate [cytosol] + Sodium [cytosol] + 2 H+ [extracellular space] + L-Malate [extracellular space] → 2 H+ [cytosol] + L-Malate [cytosol] + L-Lactate [extracellular space] + Sodium [extracellular space]
   Genes: WP_068545251.1

35. D-mannose transport via PEP:Pyr PTS (MANpts)
   Phosphoenolpyruvate [cytosol] + D-Mannose [extracellular space] → D-Mannose 6-phosphate [cytosol] + Pyruvate [cytosol]
   Genes: WP_068544937.1 and WP_068544939.1 and WP_068545755.1

36. Magnesium transport in/out via permease (no H+) (MGt5)
   Magnesium [extracellular space] → Magnesium [cytosol]
   Genes: WP_068544940.1

37. NADH: quinone oxidoreductas, NQR-type (NADHNQR)
   4 H+ [cytosol] + Sodium [cytosol] + NADH [cytosol] + Ubiquinone-8 [cytosol] → NAD+ [cytosol] + Ubiquinol-8 [cytosol] + 3 H+ [periplasm] + Sodium [periplasm]
   Genes: WP_068546060.1 and WP_068546061.1 and WP_068546062.1 and WP_068546063.1 and WP_068546064.1 and WP_068546065.1

38. Sodium proton antiporter (H:NA is 2) (NAt3_2)
   Sodium [cytosol] + 2 H+ [extracellular space] → 2 H+ [cytosol] + Sodium [extracellular space]
   Genes: WP_068547664.1

39. Ammonia ireversible transport (periplasm) (NH4tpp_1)
   H+ [periplasm] + Ammonium [periplasm] → H+ [cytosol] + Ammonium [cytosol]
   Genes: WP_068544805.1

40. O-antigen unit (O5) translocase (OAO5t3pp)
   H+ [periplasm] + Undecaprenyl diphosphate galactose-rhamnose-mannose-abequose-acetyl [cytosol] → H+ [cytosol] + Undecaprenyl diphosphate galactose-rhamnose-mannose-abequose-acetyl [periplasm]

41. O-antigen unit (O5) translocase (OAO5t3ex)
   Undecaprenyl diphosphate galactose-rhamnose-mannose-abequose-acetyl [periplasm] → Undecaprenyl diphosphate galactose-rhamnose-mannose-abequose-acetyl [extracellular space]

42. Octadecanoate transport via proton symport (OCDCAt2pp)
   H+ [periplasm] + Octadecanoate (n-C18:0) [periplasm] → H+ [cytosol] + Octadecanoate (n-C18:0) [cytosol]
   Genes: WP_068547329.1

43. Octadecenoate transport via proton symport (OCDCEAt2pp)
   H+ [periplasm] + Octadecenoate (n-C18:1) [periplasm] → H+ [cytosol] + Octadecenoate (n-C18:1) [cytosol]
   Genes: WP_068547329.1

44. Phosphate transport via ABC system (PIabc), EC 3.6.3.27
   ATP [cytosol] + H2O [cytosol] + Phosphate [extracellular space] → ADP [cytosol] + H+ [cytosol] + 2 Phosphate [cytosol]
   Genes: WP_068547773.1 or (WP_068547771.1 and WP_068547772.1 and WP_068547773.1 and WP_082897268.1)

45. Ferredoxin:NAD oxidoreductase ( 2 protons traslocation) (RNF)
   3 H+ [cytosol] + NAD+ [cytosol] + Ferredoxin (reduced form 4:2) [cytosol] → NADH [cytosol] + 2 H+ [extracellular space] + Ferredoxin (oxidized form 4:2) [cytosol]
   Genes: WP_068546593.1 and WP_068546594.1 and WP_068546595.1 and WP_068546596.1 and WP_068546597.1 and WP_068546598.1

46. Sulfate transport in via proton symport (SO4t2)
   H+ [extracellular space] + Sulfate [extracellular space] → H+ [cytosol] + Sulfate [cytosol]
   Genes: WP_068545945.1

47. Sulfur diffusion (St)
   Sulfur [extracellular space] ⇌ Sulfur [cytosol]
   Genes: none (spontaneous)

48. Thymidine transport in via proton symport (THMDt2)
   H+ [extracellular space] + Thymidine [extracellular space] → H+ [cytosol] + Thymidine [cytosol]
   Genes: WP_068547668.1

49. Urate permease (URATEt_1)
   H+ [extracellular space] + Urate [extracellular space] ⇌ H+ [cytosol] + Urate [cytosol]

50. Xylotriose ABC transport (XYL3abc)
   ATP [cytosol] + H2O [cytosol] + Xylotriose [extracellular space] → ADP [cytosol] + H+ [cytosol] + Phosphate [cytosol] + Xylotriose [cytosol]

51. Xylobiose ABC transport (XYLBabc)
   ATP [cytosol] + H2O [cytosol] + Xylobiose [extracellular space] → ADP [cytosol] + H+ [cytosol] + Phosphate [cytosol] + Xylobiose [cytosol]

Genes: WP_068547668.1, WP_068546704.1, WP_068545104.1, WP_068546968.1, WP_068546387.1, WP_068546934.1, WP_068546190.1, WP_068547802.1, WP_068544937.1, WP_068544939.1, WP_068545755.1, WP_068545443.1, WP_068544344.1, WP_068544468.1, WP_068545700.1, WP_068546136.1, WP_068546647.1, WP_068547067.1, WP_068545251.1, WP_068544940.1, WP_068546060.1, WP_068546061.1, WP_068546062.1, WP_068546063.1, WP_068546064.1, WP_068546065.1, WP_068547664.1, WP_068544805.1, WP_068547329.1, WP_068547773.1, WP_068547771.1, WP_068547772.1, WP_082897268.1, WP_068546593.1, WP_068546594.1, WP_068546595.1, WP_068546596.1, WP_068546597.1, WP_068546598.1, WP_068545945.1